A KEGG organism pathway
Organism: Sciurus carolinensis (gray squirrel) (Eukaryotes > Animals > Mammals > Rodents)
Genes are placed on KEGG's reference pathway by orthology. The organism may not use every step.

Interactions and regulation (reference wiring, genes placed by orthology):
  Egf activates Egfr, the complex of Erbb2 + Egfr and the complex of Egfr + Erbb3.
  The complex of Erbb2 + Egfr activates Jak1/Jak2, Src, Gab1, Plcg1/Plcg2 and Shc1 group (Shc1, Shc2, Shc3, Shc4).
  Src activates Stat3 by phosphorylation.
  Jak1/Jak2 activates Stat3 by phosphorylation.
  Stat3 binds Stat3.
  Gab1 activates Pik3cd group (Pik3cd, Pik3cb, Pik3ca, Pik3r2, Pik3r1).
  Pik3cd group activates Phosphatidylinositol-3,4,5-trisphosphate.
  Phosphatidylinositol-3,4,5-trisphosphate activates Akt3/Akt2/Akt1.
  Akt3/Akt2/Akt1 activates Mtor by phosphorylation.
  Akt3/Akt2/Akt1 inhibits Bad, Gsk3b and Foxo3 by phosphorylation.
  Mtor activates Rps6kb2/Rps6kb1 by phosphorylation.
  Mtor inhibits Eif4ebp1/124991326 [EIF4EBP1] by phosphorylation.
  Rps6kb2/Rps6kb1 activates 124965292 [RP-S6e]/124993452 [RP-S6e].
  Eif4ebp1/124991326 [EIF4EBP1] inhibits Eif4e2/Eif4e/124978017 [EIF4E].
  Shc1 group activates Grb2.
  Grb2 activates Sos1/Sos2/124974041 [SOS].
  Sos1/Sos2/124974041 [SOS] activates Hras group (Hras, Kras, Nras, 124991017 [KRAS]).
  Hras group activates Braf/Raf1/Araf.
  Braf/Raf1/Araf activates Map2k1/Map2k2 by phosphorylation.
  Map2k1/Map2k2 activates Mapk3/Mapk1 by phosphorylation.
  Plcg1/Plcg2 activates Diacylglycerol.
  Diacylglycerol activates Prkca/Prkcb/Prkcg.
  Prkca/Prkcb/Prkcg indirectly activates Braf/Raf1/Araf.
  Egfr activates Jak1/Jak2, Src, Gab1, Plcg1/Plcg2 and Shc1 group.
  The complex of Egfr + Erbb3 activates Jak1/Jak2, Src, Gab1, Plcg1/Plcg2 and Shc1 group.
  Tgfa activates Egfr, the complex of Erbb2 + Egfr and the complex of Egfr + Erbb3.
  Gefitinib (JP19/USAN/INN) inhibits Egfr (this link is lost in the disease state).
  Erlotinib (INN) inhibits Egfr (this link is lost in the disease state).
  Nrg1/Nrg2 activates the complex of Egfr + Erbb3 and the complex of Erbb3 + Erbb2.
  The complex of Erbb3 + Erbb2 activates Jak1/Jak2, Src, Gab1, Plcg1/Plcg2 and Shc1 group.
  Pten inhibits Phosphatidylinositol-3,4,5-trisphosphate (this link is lost in the disease state).
  Hgf activates the complex of Met + Erbb3 and Met.
  Met activates Erbb3 by phosphorylation.
  Met activates Jak1/Jak2, Src, Gab1, Plcg1/Plcg2 and Shc1 group.
  The complex of Met + Erbb3 activates Jak1/Jak2, Src, Gab1, Plcg1/Plcg2 and Shc1 group.
  Igf1 activates Igf1r.
  Igf1r activates Jak1/Jak2, Src, Gab1, Plcg1/Plcg2 and Shc1 group.
  Vegfa activates Kdr.
  Kdr activates Jak1/Jak2, Src, Gab1, Plcg1/Plcg2 and Shc1 group.
  Pdgfa group (Pdgfa, Pdgfb, Pdgfd, Pdgfc) activates Pdgfra/124986803 [PDGFRB].
  Pdgfra/124986803 [PDGFRB] activates Jak1/Jak2, Src, Gab1, Plcg1/Plcg2 and Shc1 group.
  Nf1 inhibits Hras group (this link is lost in the disease state).
  Bcl2l1 inhibits Bax.
  Gas6 activates Axl.
  Axl activates Jak1/Jak2, Src, Gab1, Plcg1/Plcg2 and Shc1 group.
  Il6 activates Il6r.
  Il6r activates Jak1/Jak2, Src, Gab1, Plcg1/Plcg2 and Shc1 group.
  Fgfr2/Fgfr3 activates Jak1/Jak2, Src, Gab1, Plcg1/Plcg2 and Shc1 group.
  Bcl2 inhibits Bax.

Genes:
  Pik3cd (124963509): phosphatidylinositol 4,5-bisphosphate 3-kinase catalytic subunit delta isoform isoform X1 [K00922; EC 2.7.1.153]
  Pik3cb (124993166): phosphatidylinositol 4,5-bisphosphate 3-kinase catalytic subunit beta isoform [K00922; EC 2.7.1.153]
  Pik3ca (124993330): phosphatidylinositol 4,5-bisphosphate 3-kinase catalytic subunit alpha isoform [K00922; EC 2.7.1.153]
  Pten (124984679): phosphatidylinositol 3,4,5-trisphosphate 3-phosphatase and dual-specificity protein phosphatase PTEN [K01110; EC 3.1.3.16, 3.1.3.48, 3.1.3.67]
  Plcg1 (124977089): 1-phosphatidylinositol 4,5-bisphosphate phosphodiesterase gamma-1 [K01116; EC 3.1.4.11]
  Bad (124958534): Bcl-2-antagonist of cell death [K02158]
  Bax (124966672): apoptosis regulator BAX [K02159]
  Bcl2 (124965545): apoptosis regulator Bcl-2 [K02161]
  Pik3r2 (124968815): phosphatidylinositol 3-kinase regulatory subunit beta [K02649]
  Pik3r1 (124986648): phosphatidylinositol 3-kinase regulatory subunit alpha isoform X1 [K02649]
  Prkca (124979014): protein kinase C alpha type isoform X1 [K02677; EC 2.7.11.13]
  Hras (124958599): GTPase HRas isoform X1 [K02833]
  124965292: 40S ribosomal protein S6-like [K02991]
  124993452: LOW QUALITY PROTEIN: 40S ribosomal protein S6-like [K02991]
  Gsk3b (124992642): LOW QUALITY PROTEIN: glycogen synthase kinase-3 beta-like [K03083; EC 2.7.11.26]
  Sos1 (124963384): son of sevenless [K03099]
  124974041: son of sevenless [K03099]
  Sos2 (124977045): son of sevenless [K03099]
  124978017: eukaryotic translation initiation factor 4E type 2-like isoform X1 [K03259]
  Eif4e2 (124980600): eukaryotic translation initiation factor 4E type 2 isoform X1 [K03259]
  Eif4e (124994416): eukaryotic translation initiation factor 4E isoform X1 [K03259]
  Egf (124994951): epidermal growth factor [K04357]
  Pdgfa (124970285): platelet-derived growth factor subunit A [K04359]
  Egfr (124990601): epidermal growth factor receptor isoform X1 [K04361; EC 2.7.10.1]
  Pdgfra (124995024): platelet-derived growth factor receptor alpha [K04363; EC 2.7.10.1]
  Grb2 (124980188): growth factor receptor-bound protein 2 [K04364]
  Braf (124990234): LOW QUALITY PROTEIN: serine/threonine-protein kinase B-raf-like [K04365; EC 2.7.11.1]
  Raf1 (124971006): RAF proto-oncogene serine/threonine-protein kinase isoform X1 [K04366; EC 2.7.11.1]
  Map2k1 (124977990): dual specificity mitogen-activated protein kinase kinase 1 [K04368; EC 2.7.12.2]
  Map2k2 (124969568): dual specificity mitogen-activated protein kinase kinase 2 [K04369; EC 2.7.12.2]
  Mapk3 (124970294): mitogen-activated protein kinase 3 [K04371; EC 2.7.11.24]
  Mapk1 (124990635): LOW QUALITY PROTEIN: mitogen-activated protein kinase 1-like [K04371; EC 2.7.11.24]
  Jak2 (124964444): LOW QUALITY PROTEIN: tyrosine-protein kinase JAK2-like [K04447; EC 2.7.10.2]
  Akt3 (124962260): LOW QUALITY PROTEIN: RAC-gamma serine/threonine-protein kinase-like [K04456; EC 2.7.11.1]
  Akt2 (124966582): RAC-beta serine/threonine-protein kinase [K04456; EC 2.7.11.1]
  Akt1 (124976076): RAC-alpha serine/threonine-protein kinase [K04456; EC 2.7.11.1]
  Bcl2l1 (124976128): bcl-2-like protein 1 isoform X1 [K04570]
  Rps6kb2 (124958805): ribosomal protein S6 kinase beta-2 isoform X1 [K04688; EC 2.7.11.1]
  Rps6kb1 (124978930): ribosomal protein S6 kinase beta-1 isoform X1 [K04688; EC 2.7.11.1]
  Stat3 (124978933): signal transducer and activator of transcription 3 [K04692]
  Il6r (124986916): interleukin-6 receptor subunit alpha-like isoform X1 [K05055]
  Erbb2 (124979806): receptor tyrosine-protein kinase erbB-2 isoform X1 [K05083; EC 2.7.10.1]
  Erbb3 (124983061): receptor tyrosine-protein kinase erbB-3 [K05084; EC 2.7.10.1]
  Igf1r (124978062): insulin-like growth factor 1 receptor [K05087; EC 2.7.10.1]
  124986803: platelet-derived growth factor receptor beta isoform X1 [K05089; EC 2.7.10.1]
  Fgfr2 (124984495): fibroblast growth factor receptor 2 isoform X1 [K05093; EC 2.7.10.1]
  Fgfr3 (124995087): fibroblast growth factor receptor 3 isoform X1 [K05094; EC 2.7.10.1]
  Kdr (124994570): vascular endothelial growth factor receptor 2 isoform X1 [K05098; EC 2.7.10.1]
  Met (124990426): hepatocyte growth factor receptor [K05099; EC 2.7.10.1]
  Axl (124967118): tyrosine-protein kinase receptor UFO isoform X1 [K05115; EC 2.7.10.1]
  Il6 (124990183): interleukin 6 [K05405]
  Vegfa (124988567): vascular endothelial growth factor A [K05448]
  Pdgfd (124960701): platelet derived growth factor C/D [K05450]
  Pdgfc (124994986): platelet derived growth factor C/D [K05450]
  Nrg1 (124982587): LOW QUALITY PROTEIN: pro-neuregulin-1, membrane-bound isoform-like [K05455]
  Nrg2 (124987119): pro-neuregulin-2, membrane-bound isoform isoform X1 [K05456]
  Igf1 (124983128): insulin-like growth factor 1 [K05459]
  Hgf (124991665): hepatocyte growth factor [K05460]
  Gas6 (124984915): growth arrest-specific 6 [K05464]
  Src (124977049): proto-oncogene tyrosine-protein kinase Src isoform X1 [K05704; EC 2.7.10.2]
  Plcg2 (124966613): 1-phosphatidylinositol 4,5-bisphosphate phosphodiesterase gamma-2 [K05859; EC 3.1.4.11]
  Shc1 (124982298): SHC-transforming protein 1 [K06279]
  Mtor (124979992): serine/threonine-protein kinase mTOR [K07203; EC 2.7.11.1]
  Eif4ebp1 (124983324): eukaryotic translation initiation factor 4E binding protein 1 [K07205]
  124991326: eukaryotic translation initiation factor 4E binding protein 1 [K07205]
  Kras (124982118): GTPase KRas isoform X1 [K07827]
  124991017: GTPase KRas-like [K07827]
  Nras (124962389): GTPase NRas [K07828]
  Nf1 (124979705): neurofibromin 1 [K08052]
  Tgfa (124962678): transforming growth factor, alpha [K08774]
  Araf (124971762): serine/threonine-protein kinase A-Raf [K08845; EC 2.7.11.1]
  Foxo3 (124989730): forkhead box protein O3 [K09408]
  Gab1 (124994396): GRB2-associated-binding protein 1 [K09593]
  Jak1 (124977081): tyrosine-protein kinase JAK1 [K11217; EC 2.7.10.2]
  Pdgfb (124982576): platelet-derived growth factor subunit B [K17386]
  Shc2 (124975378): SHC-transforming protein 2 [K17447]
  Shc3 (124965516): SHC-transforming protein 3 [K17448]
  Shc4 (124978227): SHC-transforming protein 4 [K17449]
  Prkcb (124970211): LOW QUALITY PROTEIN: protein kinase C beta type-like [K19662; EC 2.7.11.13]
  Prkcg (124967611): protein kinase C gamma type [K19663; EC 2.7.11.13]

Name of this pathway: EGFR tyrosine kinase inhibitor resistance - Sciurus carolinensis (gray squirrel)
KEGG pathway ncar01521
Class: Human Diseases > Drug resistance: antineoplastic
